Novobiocin biosynthesis - Zymomonas mobilis subsp. mobilis CP4 = NRRL B-14023
KEGG pathway zmc00401
Organism: Zymomonas mobilis subsp. mobilis CP4 = NRRL B-14023 (Prokaryotes > Bacteria > Alphaproteobacteria > Zymomonas)
Genes are placed on KEGG's reference pathway by orthology. The organism may not use every step.
Class: Metabolism > Biosynthesis of other secondary metabolites

## Reactions
* L-Tyrosine <=> 3-(4-Hydroxyphenyl)pyruvate. L-Tyrosine + 2-Oxoglutarate <=> 3-(4-Hydroxyphenyl)pyruvate + L-Glutamate (R00734, EC 2.6.1.1, 2.6.1.57, 2.6.1.9). Catalysed by aspartate aminotransferase: A265_00919; histidinol-phosphate aminotransferase: hisC2 (A265_00710), A265_00844, hisC (A265_01205); aromatic-amino-acid transaminase: tyrB (A265_00374).
* Prephenate => 3-(4-Hydroxyphenyl)pyruvate. Prephenate + NAD+ <=> 3-(4-Hydroxyphenyl)pyruvate + CO2 + NADH + H+ (R01728, EC 1.3.1.12). Catalysed by cyclohexadieny/prephenate dehydrogenase: tyrC (A265_00845).
